Bacterial chemotaxis - Temperatibacter marinus
KEGG pathway tmk02030
Organism: Temperatibacter marinus (Prokaryotes > Bacteria > Alphaproteobacteria > Temperatibacter)
Projected from a reference pathway through KEGG orthologs, so not all of it need apply to this organism.
Class: Cellular Processes > Cell motility

Interactions and regulation (reference wiring, genes placed by orthology)
* Key: -> activation, -| inhibition, => induced expression, =| repressed expression, --- binding, -+- dissociation, ..> indirect effect, -/- lost interaction, ... state change.
* QGN29_10020 [cheA]/QGN29_11120 [cheA] -> QGN29_00620 [cheY]/QGN29_10030 [cheY]/QGN29_11115 [cheY]; QGN29_10035 [cheB]/QGN29_11145 [cheB] (phosphorylation)
* QGN29_10035 [cheB]/QGN29_11145 [cheB] -> QGN29_02075 [mcp] group (QGN29_02075 [mcp], QGN29_03305 [mcp], QGN29_04385 [mcp], QGN29_06435 [mcp], QGN29_07075 [mcp], QGN29_09420 [mcp], QGN29_11130 [mcp], QGN29_11150 [mcp], QGN29_13400 [mcp]) (demethylation, inhibition)
* QGN29_02075 [mcp] group -> the complex of QGN29_10025 [cheW]/QGN29_11125 [cheW] + QGN29_10020 [cheA]/QGN29_11120 [cheA]
* QGN29_00620 [cheY]/QGN29_10030 [cheY]/QGN29_11115 [cheY] ..> the complex of fliN/QGN29_00070 [fliN] + fliM + fliG
* the complex of fliN/QGN29_00070 [fliN] + fliM + fliG ..> the complex of motA/QGN29_14415 [motA] + QGN29_13075 [motB]
* QGN29_11140 [cheD] -> QGN29_02075 [mcp] group
* QGN29_10040 [cheR]/QGN29_11135 [cheR] -> QGN29_02075 [mcp] group (methylation, inhibition)
* fliN/QGN29_00070 [fliN] -| QGN29_00620 [cheY]/QGN29_10030 [cheY]/QGN29_11115 [cheY] (dephosphorylation)

Genes
* QGN29_02075: methyl-accepting chemotaxis protein [K03406]
* QGN29_03305: methyl-accepting chemotaxis protein [K03406]
* QGN29_04385: CHASE3 domain-containing protein [K03406]
* QGN29_06435: methyl-accepting chemotaxis protein [K03406]
* QGN29_07075: HAMP domain-containing methyl-accepting chemotaxis protein [K03406]
* QGN29_09420: methyl-accepting chemotaxis protein [K03406]
* QGN29_11130: methyl-accepting chemotaxis protein [K03406]
* QGN29_11150: methyl-accepting chemotaxis protein [K03406]
* QGN29_13400: methyl-accepting chemotaxis protein [K03406]
* QGN29_10020: chemotaxis protein CheW [K03407; EC 2.7.13.3]
* QGN29_11120: chemotaxis protein CheA [K03407; EC 2.7.13.3]
* QGN29_10025: chemotaxis protein CheW [K03408]
* QGN29_11125: chemotaxis protein CheW [K03408]
* QGN29_00620: response regulator [K03413]
* QGN29_10030: response regulator [K03413]
* QGN29_11115: response regulator [K03413]
* QGN29_10035: chemotaxis response regulator protein-glutamate methylesterase [K03412; EC 3.1.1.61, 3.5.1.44]
* QGN29_11145: chemotaxis response regulator protein-glutamate methylesterase [K03412; EC 3.1.1.61, 3.5.1.44]
* QGN29_11140: hypothetical protein [K03411; EC 3.5.1.44]
* QGN29_10040: protein-glutamate O-methyltransferase CheR [K00575; EC 2.1.1.80]
* QGN29_11135: protein-glutamate O-methyltransferase [K00575; EC 2.1.1.80]
* fliG (QGN29_14400): flagellar motor switch protein FliG [K02410]
* fliM (QGN29_08925): flagellar motor switch protein FliM [K02416]
* QGN29_00070: FliM/FliN family flagellar motor switch protein [K02417]
* fliN (QGN29_14410): flagellar motor switch protein FliN [K02417]
* motA (QGN29_11630): flagellar motor stator protein MotA [K02556]
* QGN29_14415: MotA/TolQ/ExbB proton channel family protein [K02556]
* QGN29_13075: flagellar motor protein MotB [K02557]
